Biosynthesis of various plant secondary metabolites - Planktothrix agardhii
KEGG pathway pagh00999
Organism: Planktothrix agardhii (Prokaryotes > Bacteria > Cyanobacteriota > Planktothrix)
Projected from a reference pathway through KEGG orthologs, so not all of it need apply to this organism.
Only part of this genome's gene assignments is listed here.
Class: Metabolism > Biosynthesis of other secondary metabolites

Reactions:
  L-Methionine => S-Adenosyl-L-methionine. Orthophosphate + Diphosphate + S-Adenosyl-L-methionine <=> ATP + L-Methionine + H2O (R00177, EC 2.5.1.6). Catalysed by S-adenosylmethionine synthetase: metK (NIES204_16090).
  cis-beta-D-Glucosyl-2-hydroxycinnamate => cis-2-Hydroxycinnamate. cis-beta-D-Glucosyl-2-hydroxycinnamate + H2O <=> cis-2-Hydroxycinnamate + D-Glucose (R04998, EC 3.2.1.21). Catalysed by beta-glucosidase: NIES204_38060; beta-glucosidase: NIES204_10040.
